Organism: Digitaria exilis
Source: MapMan bin assignment (PLAZA 5.0)

Phosphatidate phosphatase (16):
Dexi2A01G0014680, Dexi3A01G0017240, Dexi3B01G0017690, Dexi4A01G0017400, Dexi4A01G0017670, Dexi4B01G0017070, Dexi4B01G0017080, Dexi4B01G0017300, Dexi5A01G0007260, Dexi5A01G0022550, Dexi5A01G0022560, Dexi5B01G0007680, Dexi5B01G0022780, Dexi5B01G0022790, Dexi6A01G0011720, Dexi6B01G0009880

Phosphatidate phosphatase (2):
Dexi9B01G0037820, Dexi9A01G0038860

Phosphatidate phosphatase (2):
Dexi9A01G0038860 Dexi9B01G0037820

MapMan bin: Lipid metabolism > glycerolipid biosynthesis > diacylglycerol
Identifier: 5.2.2
Parent bin: Lipid metabolism > glycerolipid biosynthesis
Child terms with annotated genes: Lipid metabolism > glycerolipid biosynthesis > diacylglycerol > phosphatidate phosphatase (LPP-alpha) (16); Lipid metabolism > glycerolipid biosynthesis > diacylglycerol > phosphatidate phosphatase (LPP-beta) (2); Lipid metabolism > glycerolipid biosynthesis > diacylglycerol > phosphatidate phosphatase (LPP-gamma) (2)
